L-proline biosynthesis in Clostridium puniceum

Class: Amino-acid biosynthesis. Proteins placed by automatic annotation (unreviewed entries).

Sub-pathway: L-glutamate 5-semialdehyde from L-glutamate
Step 1 of 2: glutamate 5-kinase (EC 2.7.2.11). Genes: proB_2 (CLPUN_49700, A0A1S8T1F3), proB_1 (CLPUN_44420, A0A1S8T7L4)
  L-glutamate + ATP = L-glutamyl 5-phosphate + ADP [RHEA:14877]
Step 2 of 2: glutamate-5-semialdehyde dehydrogenase (EC 1.2.1.41). Genes: proA (CLPUN_49710, A0A1S8T192)
  L-glutamate 5-semialdehyde + phosphate + NADP(+) = L-glutamyl 5-phosphate + NADPH + H(+) [RHEA:19541]

Sub-pathway: L-proline from L-glutamate 5-semialdehyde
Step 1 of 1: pyrroline-5-carboxylate reductase (EC 1.5.1.2). Genes: proC_1 (CLPUN_16630, A0A1S8TND8), proC_2 (CLPUN_16650, A0A1S8TPH7)
  L-proline + NAD(+) = (S)-1-pyrroline-5-carboxylate + NADH + 2 H(+) [RHEA:14105]
  L-proline + NADP(+) = (S)-1-pyrroline-5-carboxylate + NADPH + 2 H(+) [RHEA:14109]
Step 1 of 1: pyrroline-5-carboxylate reductase (EC 1.5.1.2). Genes: proC_3 (CLPUN_50050, A0A1S8T1D8)
  L-proline + NADP(+) = (S)-1-pyrroline-5-carboxylate + NADPH + 2 H(+) [RHEA:14109]
  L-proline + NAD(+) = (S)-1-pyrroline-5-carboxylate + NADH + 2 H(+) [RHEA:14105]
